# Cell wall organisation > hemicellulose > xyloglucan > modification and degradation > xyloglucan endotransglucosylase/hydrolase

Organism: Ceratophyllum demersum
Source: MapMan bin assignment (PLAZA 5.0)

Genes assigned to this bin (4):
CDE06G1204, CDE06G1822, CDE08G0958, CDE08G1459

Identifier: 21.2.1.2.6
Parent bin: Cell wall organisation > hemicellulose > xyloglucan > modification and degradation
